A KEGG organism pathway
Organism: Stereum hirsutum (Eukaryotes > Fungi > Basidiomycetes > Agaricomycetes)
The steps and any description are KEGG's general ones. This genome's genes are matched to them by orthology.

## Interactions and regulation (reference wiring, genes placed by orthology)
  STEHIDRAFT_153802 [HRAD1] binds STEHIDRAFT_106055 [HRAD17]/STEHIDRAFT_126330 [HRAD17].
  The complex of STEHIDRAFT_128867 [SKP1]/STEHIDRAFT_66697 [CUL1]/STEHIDRAFT_96405 [RBX1] + STEHIDRAFT_105353 [CDC4]/STEHIDRAFT_50406 [CDC4]/STEHIDRAFT_92225 [CDC4] inhibits STEHIDRAFT_125390 [CDC6] by ubiquitination.
  STEHIDRAFT_125390 [CDC6] binds STEHIDRAFT_171697 [ORC1] group (STEHIDRAFT_171697 [ORC1], STEHIDRAFT_169771 [ORC2], STEHIDRAFT_55712 [ORC3], STEHIDRAFT_54459 [ORC4], STEHIDRAFT_148595 [ORC5]).
  STEHIDRAFT_171697 [ORC1] group binds STEHIDRAFT_83623 [MCM5] group (STEHIDRAFT_83623 [MCM5], STEHIDRAFT_75061 [MCM7], STEHIDRAFT_146881 [MCM4], STEHIDRAFT_150802 [MCM2], STEHIDRAFT_117874 [MCM3], STEHIDRAFT_138475 [MCM6]).
  The complex of STEHIDRAFT_91337 [BUB1] + STEHIDRAFT_76311 [BUB3] activates STEHIDRAFT_142976 [CDC20]/STEHIDRAFT_142977 [CDC20]/STEHIDRAFT_96640 [CDC20] by phosphorylation.
  The complex of STEHIDRAFT_45935 [MAD2] + STEHIDRAFT_142976 [CDC20]/STEHIDRAFT_142977 [CDC20]/STEHIDRAFT_96640 [CDC20] activates the complex of STEHIDRAFT_45935 [MAD2] + STEHIDRAFT_142976 [CDC20]/STEHIDRAFT_142977 [CDC20]/STEHIDRAFT_96640 [CDC20] + STEHIDRAFT_76311 [BUB3].
  The complex of STEHIDRAFT_45935 [MAD2] + STEHIDRAFT_142976 [CDC20]/STEHIDRAFT_142977 [CDC20]/STEHIDRAFT_96640 [CDC20] + STEHIDRAFT_76311 [BUB3] inhibits the complex of STEHIDRAFT_142925 [APC1] group (STEHIDRAFT_142925 [APC1], STEHIDRAFT_104076 [APC2], STEHIDRAFT_119417 [APC3], STEHIDRAFT_117482 [APC4], STEHIDRAFT_74221 [APC5], STEHIDRAFT_91117 [APC6], STEHIDRAFT_171193 [APC8], STEHIDRAFT_91201 [APC10], STEHIDRAFT_46621 [APC11]) + STEHIDRAFT_142976 [CDC20]/STEHIDRAFT_142977 [CDC20]/STEHIDRAFT_96640 [CDC20].
  The complex of STEHIDRAFT_142925 [APC1] group + STEHIDRAFT_142976 [CDC20]/STEHIDRAFT_142977 [CDC20]/STEHIDRAFT_96640 [CDC20] inhibits STEHIDRAFT_67451 [CDH1] by ubiquitination.
  STEHIDRAFT_76311 [BUB3] activates the complex of STEHIDRAFT_45935 [MAD2] + STEHIDRAFT_142976 [CDC20]/STEHIDRAFT_142977 [CDC20]/STEHIDRAFT_96640 [CDC20] + STEHIDRAFT_76311 [BUB3].
  STEHIDRAFT_158179 [MRC1] activates STEHIDRAFT_125336 [RAD53]/STEHIDRAFT_84507 [RAD53].
  STEHIDRAFT_81786 [CDC28] acts indirectly on the complex of STEHIDRAFT_125251 [PHO85]/STEHIDRAFT_164635 [PHO85] + STEHIDRAFT_59496 [PCL1].
  STEHIDRAFT_81786 [CDC28] activates STEHIDRAFT_125390 [CDC6] by phosphorylation.
  STEHIDRAFT_93335 [MIH1] activates STEHIDRAFT_81786 [CDC28] by dephosphorylation.
  STEHIDRAFT_73934 [CKS1] binds STEHIDRAFT_81786 [CDC28].
  STEHIDRAFT_76141 [ESP1] inhibits the complex of STEHIDRAFT_172065 [SMC3] + STEHIDRAFT_76208 [SMC1] + STEHIDRAFT_133645 [SCC1] + STEHIDRAFT_96383 [STAG1_2].
  STEHIDRAFT_91886 [BUB2] inhibits STEHIDRAFT_123487 [TEM1].
  STEHIDRAFT_158180 [PHO81] inhibits STEHIDRAFT_125251 [PHO85]/STEHIDRAFT_164635 [PHO85].
  STEHIDRAFT_158180 [PHO81] is linked to Orthophosphate (relation type not given).
  STEHIDRAFT_166420 [CDC45] binds STEHIDRAFT_83623 [MCM5] group.
  The complex of STEHIDRAFT_142374 [DBF4] + STEHIDRAFT_167410 [CDC7] activates STEHIDRAFT_83623 [MCM5] group by phosphorylation.
  The complex of STEHIDRAFT_142925 [APC1] group + STEHIDRAFT_67451 [CDH1] inhibits STEHIDRAFT_48903 [CLB2]/STEHIDRAFT_65886 [CLB2] by ubiquitination.
  The complex of STEHIDRAFT_88646 [DBF2] + STEHIDRAFT_104302 [MOB1]/STEHIDRAFT_167673 [MOB1] activates STEHIDRAFT_37561 [CDC14] by phosphorylation.
  STEHIDRAFT_37561 [CDC14] activates STEHIDRAFT_67451 [CDH1] by dephosphorylation.

## Genes
  STEHIDRAFT_81786: Pkinase-domain-containing protein [K04563; EC 2.7.11.22]
  STEHIDRAFT_169463: transcription factor [K06647]
  STEHIDRAFT_125390: P-loop containing nucleoside triphosphate hydrolase protein [K02213]
  STEHIDRAFT_171697: P-loop containing nucleoside triphosphate hydrolase protein [K02603]
  STEHIDRAFT_169771: ORC2-domain-containing protein [K02604]
  STEHIDRAFT_55712: hypothetical protein [K02605]
  STEHIDRAFT_54459: hypothetical protein [K02606]
  STEHIDRAFT_148595: hypothetical protein [K02607]
  STEHIDRAFT_150802: MCM-domain-containing protein [K02540; EC 5.6.2.3]
  STEHIDRAFT_117874: ATP dependent DNA helicase [K02541; EC 5.6.2.3]
  STEHIDRAFT_146881: MCM-domain-containing protein [K02212; EC 5.6.2.3]
  STEHIDRAFT_83623: MCM-domain-containing protein [K02209; EC 5.6.2.3]
  STEHIDRAFT_138475: mis5 protein [K02542; EC 5.6.2.3]
  STEHIDRAFT_75061: minichromosome maintenance protein mcm7p [K02210; EC 5.6.2.3]
  STEHIDRAFT_167410: kinase-like protein [K02214; EC 2.7.11.1]
  STEHIDRAFT_142374: hypothetical protein [K02309]
  STEHIDRAFT_166420: CDC45-like protein [K06628]
  STEHIDRAFT_157492: SRF-TF-domain-containing protein [K12412]
  STEHIDRAFT_109026: Pkinase-domain-containing protein [K04371; EC 2.7.11.24]
  STEHIDRAFT_136444: CMGC/MAPK protein kinase [K04371; EC 2.7.11.24]
  STEHIDRAFT_75559: mitogen-activated protein kinase [K04371; EC 2.7.11.24]
  STEHIDRAFT_142925: hypothetical protein [K03348]
  STEHIDRAFT_104076: ubiquitin-protein ligase [K03349]
  STEHIDRAFT_119417: TPR-like protein [K03350]
  STEHIDRAFT_117482: hypothetical protein [K03351]
  STEHIDRAFT_74221: hypothetical protein [K03352]
  STEHIDRAFT_91117: TPR-like protein [K03353]
  STEHIDRAFT_171193: TPR-like protein [K03355]
  STEHIDRAFT_91201: anaphase-promoting complex subunit 10 [K03357]
  STEHIDRAFT_46621: RING/U-box [K03358]
  STEHIDRAFT_142976: WD40 repeat-like protein [K03363]
  STEHIDRAFT_142977: WD40 repeat-like protein [K03363]
  STEHIDRAFT_96640: WD40 repeat-like protein [K03363]
  STEHIDRAFT_128867: ubiquitin-protein ligase [K03094]
  STEHIDRAFT_66697: Cullin-domain-containing protein [K03347]
  STEHIDRAFT_96405: RING/U-box [K03868; EC 2.3.2.32]
  STEHIDRAFT_167843: RNI-like protein [K03360]
  STEHIDRAFT_105353: WD40 repeat-like protein [K03361]
  STEHIDRAFT_50406: WD40 repeat-like protein [K03361]
  STEHIDRAFT_92225: WD40 repeat-like protein [K03361]
  STEHIDRAFT_59496: hypothetical protein [K06656]
  STEHIDRAFT_125251: Pkinase-domain-containing protein [K06655; EC 2.7.11.22]
  STEHIDRAFT_164635: Pkinase-domain-containing protein [K06655; EC 2.7.11.22]
  STEHIDRAFT_158180: hypothetical protein [K06653]
  STEHIDRAFT_118085: homeobox-domain-containing protein [K02646]
  STEHIDRAFT_66357: Pkinase-domain-containing protein [K08866; EC 2.7.12.1]
  STEHIDRAFT_45935: mitotic spindle checkpoint protein MAD2 [K02537]
  STEHIDRAFT_91337: hypothetical protein [K02178; EC 2.7.11.1]
  STEHIDRAFT_76311: WD40 repeat-like protein [K02180]
  STEHIDRAFT_129720: hypothetical protein [K02307]
  STEHIDRAFT_82972: CAMK/CAMKL/CHK1 protein kinase [K02216; EC 2.7.11.1]
  STEHIDRAFT_76141: hypothetical protein [K02365; EC 3.4.22.49]
  STEHIDRAFT_87376: protein phosphatase 2A regulatory
  STEHIDRAFT_90754: serine/threonine specific protein phosphatase Sit4 [K04382; EC 3.1.3.16]
  STEHIDRAFT_89502: ARM repeat-containing protein [K03456]
  STEHIDRAFT_91886: TBC-domain-containing protein [K02179]
  STEHIDRAFT_123487: small GTPase [K06682]
  STEHIDRAFT_88646: AGC/NDR protein kinase [K06684; EC 2.7.11.-]
  STEHIDRAFT_104302: hypothetical protein [K06685]
  STEHIDRAFT_167673: mps one binder kinase activator-like 1 [K06685]
  STEHIDRAFT_37561: phosphatases II [K06639; EC 3.1.3.16, 3.1.3.48]
  STEHIDRAFT_67451: WD40 repeat-like protein [K03364]
  STEHIDRAFT_48903: hypothetical protein [K23469]
  STEHIDRAFT_65886: A/B/D/E cyclin [K23469]
  STEHIDRAFT_93335: hypothetical protein [K02555; EC 3.1.3.48]
  STEHIDRAFT_73934: CKS-domain-containing protein [K02219]
  STEHIDRAFT_51113: WD40 repeat-like protein [K10259]
  STEHIDRAFT_50754: kinase-like protein [K18669; EC 2.7.12.1]
  STEHIDRAFT_137064: PRMT5-domain-containing protein [K02516; EC 2.1.1.320]
  STEHIDRAFT_153802: Rad1-domain-containing protein [K02830; EC 3.1.11.2]
  STEHIDRAFT_106055: Rad17-domain-containing protein [K06662]
  STEHIDRAFT_126330: hypothetical protein [K06662]
  STEHIDRAFT_158179: hypothetical protein [K11272]
  STEHIDRAFT_125336: kinase-like protein [K02831; EC 2.7.11.-]
  STEHIDRAFT_84507: kinase-like protein [K02831; EC 2.7.11.-]
  STEHIDRAFT_120609: hypothetical protein [K09173]
  STEHIDRAFT_123761: TPR-like protein [K06665]
  STEHIDRAFT_166723: WD40 repeat-like protein [K06666]
  STEHIDRAFT_76208: cohesin complex subunit psm1 [K06636]
  STEHIDRAFT_172065: RecF/RecN/SMC protein [K06669]
  STEHIDRAFT_133645: hypothetical protein [K06670]
  STEHIDRAFT_96383: hypothetical protein [K06671]
  STEHIDRAFT_157366: hypothetical protein [K06672]
  STEHIDRAFT_140473: condensin complex subunit SMC2 [K06674]
  STEHIDRAFT_90163: hypothetical protein [K06675]
  STEHIDRAFT_105552: barren [K06676]
  STEHIDRAFT_154935: ARM repeat-containing protein [K06677]
  STEHIDRAFT_94388: hypothetical protein [K06677]
  STEHIDRAFT_94397: ARM repeat-containing protein [K06678]

The pathway described above: Cell cycle - yeast - Stereum hirsutum
KEGG pathway shs04111
Class: Cellular Processes > Cell growth and death
